Organism: Xenopus tropicalis. Proteins placed by automatic annotation (unreviewed entries).

Sub-pathway: 5,6,7,8-tetrahydrofolate from 7,8-dihydrofolate
Step 1 of 1: dihydrofolate reductase (EC 1.5.1.3). Genes: LOC100486206 (F7CRR0)
  (6S)-5,6,7,8-tetrahydrofolate + NADP(+) = 7,8-dihydrofolate + NADPH + H(+) [RHEA:15009]

Pathway: tetrahydrofolate biosynthesis (cofactor biosynthesis) in Xenopus tropicalis.
